A KEGG organism pathway
Organism: Natronobacterium lacisalsi (Prokaryotes > Archaea > Methanobacteriota > Natronobacterium)
Genes are placed on KEGG's reference pathway by orthology. The organism may not use every step.

## Reaction sequence 1 (genes listed for only part of it)
1) Chorismate <=> Isochorismate (R01717, EC 5.4.4.2). Catalysed by menaquinone-specific isochorismate synthase: CHINAEXTREME15215.
2) Isochorismate => 2-Succinyl-5-enolpyruvyl-6-hydroxy-3-cyclohexene-1-carboxylate. Isochorismate + 2-Oxoglutarate <=> 2-Succinyl-5-enolpyruvyl-6-hydroxy-3-cyclohexene-1-carboxylate + CO2 (R08165, EC 2.2.1.9). Catalysed by 2-succinyl-5-enolpyruvyl-6-hydroxy-3-cyclohexene-1-carboxylate synthase: CHINAEXTREME15220.
3) 2-Succinyl-5-enolpyruvyl-6-hydroxy-3-cyclohexene-1-carboxylate => (1R,6R)-6-Hydroxy-2-succinylcyclohexa-2,4-diene-1-carboxylate. Reaction R08166. No gene is listed for this step.
4) (1R,6R)-6-Hydroxy-2-succinylcyclohexa-2,4-diene-1-carboxylate => 2-Succinylbenzoate. Reaction R04031. No gene is listed for this step.
5) 2-Succinylbenzoate => 2-Succinylbenzoyl-CoA. ATP + 2-Succinylbenzoate + CoA <=> AMP + Diphosphate + 2-Succinylbenzoyl-CoA (R04030, EC 6.2.1.26). Catalysed by o-succinylbenzoate---CoA ligase: CHINAEXTREME15270.
6) 2-Succinylbenzoyl-CoA <=> 1,4-Dihydroxy-2-naphthoyl-CoA. 2-Succinylbenzoyl-CoA <=> 1,4-Dihydroxy-2-naphthoyl-CoA + H2O (R07263, EC 4.1.3.36). Catalysed by naphthoate synthase: CHINAEXTREME15240.
7) 1,4-Dihydroxy-2-naphthoyl-CoA => 1,4-Dihydroxy-2-naphthoate. Reaction R07262. No gene is listed for this step.
8) 1,4-Dihydroxy-2-naphthoate + all-trans-Polyprenyl diphosphate => Demethylmenaquinol. all-trans-Polyprenyl diphosphate + 1,4-Dihydroxy-2-naphthoate <=> Demethylmenaquinol + Diphosphate + CO2 (R10757, EC 2.5.1.74). Catalysed by 1,4-dihydroxy-2-naphthoate polyprenyltransferase: CHINAEXTREME15260, CHINAEXTREME13700, CHINAEXTREME13100.
9) Demethylmenaquinol => Menaquinol. Reaction R09736. No gene is listed for this step.

The pathway described above: Ubiquinone and other terpenoid-quinone biosynthesis - Natronobacterium lacisalsi
KEGG pathway hlc00130
Class: Metabolism > Metabolism of cofactors and vitamins

Ubiquinone (UQ), also called coenzyme Q, and plastoquinone (PQ) are electron carriers in oxidative phosphorylation and photosynthesis, respectively. The quinoid nucleus of ubiquinone is derived from the shikimate pathway; 4-hydroxybenzoate is directly formed from chorismate in bacteria, while it can be formed from either chorismate or tyrosine in yeast. The following biosynthesis of terpenoid moiety involves reactions of prenylation, decarboxylation, and three hydroxylations alternating with three methylations. The order of these reactions are somewhat different between bacteria and yeast. Phylloquinone (vitamin K1), menaquinone (vitamin K2), and tocopherol (vitamin E) are fat-soluble vitamins. Phylloquinone is a compound present in all photosynthetic plants serving as a cofactor for photosystem I-mediated electron transport. Menaquinone is an obligatory component of the electron-transfer pathway in bacteria.
